Riboflavin biosynthesis in Actinomadura coerulea

Class: Cofactor biosynthesis. Proteins placed by automatic annotation (unreviewed entries).

Sub-pathway: 2-hydroxy-3-oxobutyl phosphate from D-ribulose 5-phosphate
Step 1 of 1: 3,4-dihydroxy-2-butanone-4-phosphate synthase (EC 4.1.99.12); GTP cyclohydrolase II (EC 3.5.4.25). Genes: ribBA (BKA00_000672, A0A7X0FU59)
  D-ribulose 5-phosphate = (2S)-2-hydroxy-3-oxobutyl phosphate + formate + H(+) [RHEA:18457]
  GTP + 4 H2O = 2,5-diamino-6-hydroxy-4-(5-phosphoribosylamino)-pyrimidine + formate + 2 phosphate + 3 H(+) [RHEA:23704]

Sub-pathway: 5-amino-6-(D-ribitylamino)uracil from GTP
Step 1 of 4: GTP cyclohydrolase II (EC 3.5.4.25). Genes: ribA (BKA00_003249, A0A7X0FYZ8)
  GTP + 4 H2O = 2,5-diamino-6-hydroxy-4-(5-phosphoribosylamino)-pyrimidine + formate + 2 phosphate + 3 H(+) [RHEA:23704]

Sub-pathway: riboflavin from 2-hydroxy-3-oxobutyl phosphate and 5-amino-6-(D-ribitylamino)uracil
Step 1 of 2: 6,7-dimethyl-8-ribityllumazine synthase (EC 2.5.1.78). Genes: ribH (BKA00_000673, A0A7X0FU67)
  (2S)-2-hydroxy-3-oxobutyl phosphate + 5-amino-6-(D-ribitylamino)uracil = 6,7-dimethyl-8-(1-D-ribityl)lumazine + phosphate + 2 H2O + H(+) [RHEA:26152]
